Phosphonate and phosphinate metabolism in Hydra magnipapillata
Subsystem of Path2Models BMID000000142018, a genome-scale metabolic model of Hydra magnipapillata. It holds 4 reactions and 4 genes.
The model assigns no subsystems; reactions are grouped by the KEGG pathway of their KEGG reaction, so a group may be only a fragment of its pathway. Arrows are two-way because the pipeline did not curate directions.

reaction | equation | compartment | EC | gene rule | PMID
phosphoenolpyruvate 2,3-phosphonomutase | H(+) + phosphoenolpyruvate ⇌ 3-phosphonatopyruvate | intracellular | 5.4.2.9 | 100204901 | -
CMP-2-aminoethylphosphonate:1,2-diacylglycerol ethanolaminephosphotransferase | H(+) + CMP + Diacylglyceryl-2-aminoethylphosphonate ⇌ 1,2-diacyl-sn-glycerol + CMP-2-aminoethylphosphonate | intracellular | 2.7.8.1 | 100210399 | -
CTP:ethanolamine-phosphate cytidylyltransferase | H(+) + diphosphate(3-) + CMP-2-aminoethylphosphonate ⇌ (2-aminoethyl)phosphonic acid zwitterion + CTP(3-) | intracellular | 2.7.7.14 | 100207019 | -
2-Phosphonoacetaldehyde phosphonohydrolase | H2O + phosphonoacetaldehyde ⇌ H(+) + acetaldehyde + phosphate | intracellular | 3.11.1.1 | 100197207 | -